A KEGG organism pathway
Organism: Haemophilus haemolyticus (Prokaryotes > Bacteria > other Gammaproteobacteria > Haemophilus)
Derived from the reference map by orthology, which does not show that the pathway is active here.

Genes:
- NCTC10839_00031: Probable amino-acid ABC transporter-binding protein HI_1080 precursor [K02424]
- rpoD (NCTC10839_00613): Sigma-70 [K03086]

The pathway described above: Flagellar assembly - Haemophilus haemolyticus
KEGG pathway hhz02040
Class: Cellular Processes > Cell motility
